# peroxisome biogenesis disorder 10A

Organism: Mus musculus
Source: Rat Genome Database disease ontology annotations
Evidence codes: ISO sequence orthology

A Zellweger syndrome that has material basis in homozygous mutation in the PEX3 gene on chromosome 6q24.

Genes annotated directly (1):
- Pex3 (peroxisomal biogenesis factor 3): ISO from OMIM; ISO from ClinVar PMID:17576681

Identifier: DOID:0080484
Synonyms: PBD10A; peroxisome biogenesis disorder 10A (Zellweger)
Parent terms: is a peroxisomal biogenesis disorder; is a Zellweger syndrome
